# Fatty acid biosynthesis - Oleidesulfovibrio alaskensis
KEGG pathway dde00061
Organism: Oleidesulfovibrio alaskensis (Prokaryotes > Bacteria > Thermodesulfobacteriota > Oleidesulfovibrio)
Projected from a reference pathway through KEGG orthologs, so not all of it need apply to this organism.
Class: Metabolism > Lipid metabolism

## Fatty acid biosynthesis, elongation (module M00083, complete in this genome)
Step 1: Acetyl-[acyl-carrier protein] + Malonyl-[acyl-carrier protein] => Acetoacetyl-[acp]. Acetyl-[acyl-carrier protein] + Malonyl-[acyl-carrier protein] <=> Acetoacetyl-[acp] + CO2 + Acyl-carrier protein (R04355, EC 2.3.1.179). Catalysed by 3-oxoacyl-[acyl-carrier-protein] synthase II: Dde_2431, Dde_2660.
Step 2: Acetoacetyl-[acp] <=> (3R)-3-Hydroxybutanoyl-[acyl-carrier protein]. (3R)-3-Hydroxybutanoyl-[acyl-carrier protein] + NADP+ <=> Acetoacetyl-[acp] + NADPH + H+ (R04533, EC 1.1.1.100). Catalysed by 3-oxoacyl-[acyl-carrier protein] reductase: Dde_2658, Dde_2429.
Step 3: (3R)-3-Hydroxybutanoyl-[acyl-carrier protein] <=> But-2-enoyl-[acyl-carrier protein]. (3R)-3-Hydroxybutanoyl-[acyl-carrier protein] <=> But-2-enoyl-[acyl-carrier protein] + H2O (R04428, EC 4.2.1.59). Catalysed by 3-hydroxyacyl-[acyl-carrier-protein] dehydratase: Dde_2657, Dde_1373.
Step 4: But-2-enoyl-[acyl-carrier protein] <=> Butyryl-[acp]. Butyryl-[acp] + NAD+ <=> But-2-enoyl-[acyl-carrier protein] + NADH + H+ (R04429, EC 1.3.1.9). Catalysed by enoyl-[acyl-carrier protein] reductase I: Dde_1006. Alternatively: Butyryl-[acp] + NADP+ <=> But-2-enoyl-[acyl-carrier protein] + NADPH + H+ (R04430, EC 1.3.1.10). Catalysed by enoyl-[acyl-carrier protein] reductase I: Dde_1006.
Step 5: Butyryl-[acp] + Malonyl-[acyl-carrier protein] => 3-Oxohexanoyl-[acp]. Butyryl-[acp] + Malonyl-[acyl-carrier protein] <=> 3-Oxohexanoyl-[acp] + CO2 + Acyl-carrier protein (R04952, EC 2.3.1.179). Catalysed by 3-oxoacyl-[acyl-carrier-protein] synthase II: Dde_2431, Dde_2660.
Step 6: 3-Oxohexanoyl-[acp] <=> (3R)-3-Hydroxyhexanoyl-[acyl-carrier protein]. (3R)-3-Hydroxyhexanoyl-[acyl-carrier protein] + NADP+ <=> 3-Oxohexanoyl-[acp] + NADPH + H+ (R04953, EC 1.1.1.100). Catalysed by 3-oxoacyl-[acyl-carrier protein] reductase: Dde_2658, Dde_2429.
Step 7: (3R)-3-Hydroxyhexanoyl-[acyl-carrier protein] <=> trans-Hex-2-enoyl-[acp]. (3R)-3-Hydroxyhexanoyl-[acyl-carrier protein] <=> trans-Hex-2-enoyl-[acp] + H2O (R04954, EC 4.2.1.59). Catalysed by 3-hydroxyacyl-[acyl-carrier-protein] dehydratase: Dde_2657, Dde_1373.
Step 8: trans-Hex-2-enoyl-[acp] <=> Hexanoyl-[acp]. Hexanoyl-[acp] + NAD+ <=> trans-Hex-2-enoyl-[acp] + NADH + H+ (R04955, EC 1.3.1.9). Catalysed by enoyl-[acyl-carrier protein] reductase I: Dde_1006. Alternatively: Hexanoyl-[acp] + NADP+ <=> trans-Hex-2-enoyl-[acp] + NADPH + H+ (R04956, EC 1.3.1.10). Catalysed by enoyl-[acyl-carrier protein] reductase I: Dde_1006.
Step 9: Hexanoyl-[acp] + Malonyl-[acyl-carrier protein] => 3-Oxooctanoyl-[acp]. Hexanoyl-[acp] + Malonyl-[acyl-carrier protein] <=> 3-Oxooctanoyl-[acp] + CO2 + Acyl-carrier protein (R04957, EC 2.3.1.179). Catalysed by 3-oxoacyl-[acyl-carrier-protein] synthase II: Dde_2431, Dde_2660.
Step 10: 3-Oxooctanoyl-[acp] <=> (3R)-3-Hydroxyoctanoyl-[acyl-carrier protein]. (3R)-3-Hydroxyoctanoyl-[acyl-carrier protein] + NADP+ <=> 3-Oxooctanoyl-[acp] + NADPH + H+ (R04536, EC 1.1.1.100). Catalysed by 3-oxoacyl-[acyl-carrier protein] reductase: Dde_2658, Dde_2429.
Step 11: (3R)-3-Hydroxyoctanoyl-[acyl-carrier protein] <=> trans-Oct-2-enoyl-[acp]. (3R)-3-Hydroxyoctanoyl-[acyl-carrier protein] <=> trans-Oct-2-enoyl-[acp] + H2O (R04537, EC 4.2.1.59). Catalysed by 3-hydroxyacyl-[acyl-carrier-protein] dehydratase: Dde_2657, Dde_1373.
Step 12: trans-Oct-2-enoyl-[acp] <=> Octanoyl-[acp]. Octanoyl-[acp] + NAD+ <=> trans-Oct-2-enoyl-[acp] + NADH + H+ (R04958, EC 1.3.1.9). Catalysed by enoyl-[acyl-carrier protein] reductase I: Dde_1006. Alternatively: Octanoyl-[acp] + NADP+ <=> trans-Oct-2-enoyl-[acp] + NADPH + H+ (R04959, EC 1.3.1.10). Catalysed by enoyl-[acyl-carrier protein] reductase I: Dde_1006.
Step 13: Octanoyl-[acp] + Malonyl-[acyl-carrier protein] => 3-Oxodecanoyl-[acp]. Octanoyl-[acp] + Malonyl-[acyl-carrier protein] <=> 3-Oxodecanoyl-[acp] + CO2 + Acyl-carrier protein (R04960, EC 2.3.1.179). Catalysed by 3-oxoacyl-[acyl-carrier-protein] synthase II: Dde_2431, Dde_2660.
Step 14: 3-Oxodecanoyl-[acp] <=> (3R)-3-Hydroxydecanoyl-[acyl-carrier protein]. (3R)-3-Hydroxydecanoyl-[acyl-carrier protein] + NADP+ <=> 3-Oxodecanoyl-[acp] + NADPH (R04534, EC 1.1.1.100). Catalysed by 3-oxoacyl-[acyl-carrier protein] reductase: Dde_2658, Dde_2429.
Step 15: (3R)-3-Hydroxydecanoyl-[acyl-carrier protein] <=> trans-Dec-2-enoyl-[acp]. (3R)-3-Hydroxydecanoyl-[acyl-carrier protein] <=> trans-Dec-2-enoyl-[acp] + H2O (R04535, EC 4.2.1.59). Catalysed by 3-hydroxyacyl-[acyl-carrier-protein] dehydratase: Dde_2657, Dde_1373.
Step 16: trans-Dec-2-enoyl-[acp] <=> Decanoyl-[acp]. Decanoyl-[acp] + NAD+ <=> trans-Dec-2-enoyl-[acp] + NADH + H+ (R04961, EC 1.3.1.9). Catalysed by enoyl-[acyl-carrier protein] reductase I: Dde_1006. Alternatively: Decanoyl-[acp] + NADP+ <=> trans-Dec-2-enoyl-[acp] + NADPH + H+ (R04962, EC 1.3.1.10). Catalysed by enoyl-[acyl-carrier protein] reductase I: Dde_1006.
Step 17: Decanoyl-[acp] + Malonyl-[acyl-carrier protein] => 3-Oxododecanoyl-[acp]. Decanoyl-[acp] + Malonyl-[acyl-carrier protein] <=> 3-Oxododecanoyl-[acp] + CO2 + Acyl-carrier protein (R04963, EC 2.3.1.179). Catalysed by 3-oxoacyl-[acyl-carrier-protein] synthase II: Dde_2431, Dde_2660.
Step 18: 3-Oxododecanoyl-[acp] <=> (3R)-3-Hydroxydodecanoyl-[acyl-carrier protein]. (3R)-3-Hydroxydodecanoyl-[acyl-carrier protein] + NADP+ <=> 3-Oxododecanoyl-[acp] + NADPH + H+ (R04964, EC 1.1.1.100). Catalysed by 3-oxoacyl-[acyl-carrier protein] reductase: Dde_2658, Dde_2429.
Step 19: (3R)-3-Hydroxydodecanoyl-[acyl-carrier protein] <=> trans-Dodec-2-enoyl-[acp]. (3R)-3-Hydroxydodecanoyl-[acyl-carrier protein] <=> trans-Dodec-2-enoyl-[acp] + H2O (R04965, EC 4.2.1.59). Catalysed by 3-hydroxyacyl-[acyl-carrier-protein] dehydratase: Dde_2657, Dde_1373.
Step 20: trans-Dodec-2-enoyl-[acp] <=> Dodecanoyl-[acyl-carrier protein]. Dodecanoyl-[acyl-carrier protein] + NAD+ <=> trans-Dodec-2-enoyl-[acp] + NADH + H+ (R04724, EC 1.3.1.9). Catalysed by enoyl-[acyl-carrier protein] reductase I: Dde_1006. Alternatively: Dodecanoyl-[acyl-carrier protein] + NADP+ <=> trans-Dodec-2-enoyl-[acp] + NADPH + H+ (R04725, EC 1.3.1.10). Catalysed by enoyl-[acyl-carrier protein] reductase I: Dde_1006.
Step 21: Dodecanoyl-[acyl-carrier protein] + Malonyl-[acyl-carrier protein] => 3-Oxotetradecanoyl-[acp]. Dodecanoyl-[acyl-carrier protein] + Malonyl-[acyl-carrier protein] <=> 3-Oxotetradecanoyl-[acp] + CO2 + Acyl-carrier protein (R04726, EC 2.3.1.179). Catalysed by 3-oxoacyl-[acyl-carrier-protein] synthase II: Dde_2431, Dde_2660.
Step 22: 3-Oxotetradecanoyl-[acp] <=> (3R)-3-Hydroxytetradecanoyl-[acyl-carrier protein]. (3R)-3-Hydroxytetradecanoyl-[acyl-carrier protein] + NADP+ <=> 3-Oxotetradecanoyl-[acp] + NADPH + H+ (R04566, EC 1.1.1.100). Catalysed by 3-oxoacyl-[acyl-carrier protein] reductase: Dde_2658, Dde_2429.
Step 23: (3R)-3-Hydroxytetradecanoyl-[acyl-carrier protein] <=> trans-Tetradec-2-enoyl-[acp]. (3R)-3-Hydroxytetradecanoyl-[acyl-carrier protein] <=> trans-Tetradec-2-enoyl-[acp] + H2O (R04568, EC 4.2.1.59). Catalysed by 3-hydroxyacyl-[acyl-carrier-protein] dehydratase: Dde_2657, Dde_1373.
Step 24: trans-Tetradec-2-enoyl-[acp] <=> Tetradecanoyl-[acp]. Tetradecanoyl-[acp] + NAD+ <=> trans-Tetradec-2-enoyl-[acp] + NADH + H+ (R04966, EC 1.3.1.9). Catalysed by enoyl-[acyl-carrier protein] reductase I: Dde_1006. Alternatively: Tetradecanoyl-[acp] + NADP+ <=> trans-Tetradec-2-enoyl-[acp] + NADPH + H+ (R04967, EC 1.3.1.10). Catalysed by enoyl-[acyl-carrier protein] reductase I: Dde_1006.
Step 25: Tetradecanoyl-[acp] + Malonyl-[acyl-carrier protein] => 3-Oxohexadecanoyl-[acp]. Tetradecanoyl-[acp] + Malonyl-[acyl-carrier protein] <=> 3-Oxohexadecanoyl-[acp] + CO2 + Acyl-carrier protein (R04968, EC 2.3.1.179). Catalysed by 3-oxoacyl-[acyl-carrier-protein] synthase II: Dde_2431, Dde_2660.
Step 26: 3-Oxohexadecanoyl-[acp] <=> (3R)-3-Hydroxypalmitoyl-[acyl-carrier protein]. (3R)-3-Hydroxypalmitoyl-[acyl-carrier protein] + NADP+ <=> 3-Oxohexadecanoyl-[acp] + NADPH + H+ (R04543, EC 1.1.1.100). Catalysed by 3-oxoacyl-[acyl-carrier protein] reductase: Dde_2658, Dde_2429.
Step 27: (3R)-3-Hydroxypalmitoyl-[acyl-carrier protein] <=> trans-Hexadec-2-enoyl-[acp]. (3R)-3-Hydroxypalmitoyl-[acyl-carrier protein] <=> trans-Hexadec-2-enoyl-[acp] + H2O (R04544, EC 4.2.1.59). Catalysed by 3-hydroxyacyl-[acyl-carrier-protein] dehydratase: Dde_2657, Dde_1373.
Step 28: trans-Hexadec-2-enoyl-[acp] <=> Hexadecanoyl-[acp]. Hexadecanoyl-[acp] + NAD+ <=> trans-Hexadec-2-enoyl-[acp] + NADH + H+ (R04969, EC 1.3.1.9). Catalysed by enoyl-[acyl-carrier protein] reductase I: Dde_1006. Alternatively: Hexadecanoyl-[acp] + NADP+ <=> trans-Hexadec-2-enoyl-[acp] + NADPH + H+ (R04970, EC 1.3.1.10). Catalysed by enoyl-[acyl-carrier protein] reductase I: Dde_1006.

## Fatty acid biosynthesis, initiation (module M00082, partly present)
Step 1: Acetyl-CoA <=> Malonyl-CoA. ATP + Acetyl-CoA + HCO3- <=> ADP + Orthophosphate + Malonyl-CoA (R00742, EC 6.4.1.2). Catalysed by acetyl-CoA carboxylase carboxyl transferase subunit alpha: Dde_1542.
Step 2: Malonyl-CoA => Malonyl-[acyl-carrier protein]. Malonyl-CoA + Acyl-carrier protein <=> CoA + Malonyl-[acyl-carrier protein] (R01626, EC 2.3.1.39). Catalysed by [acyl-carrier-protein] S-malonyltransferase: Dde_2294.
Step 3: From the substrate of step 1: Acetyl-CoA => Acetyl-[acyl-carrier protein]. Reaction R01624. No gene is listed for this step.
Step 4: Acetyl-[acyl-carrier protein] + Malonyl-[acyl-carrier protein] => Acetoacetyl-[acp]. Reaction R04355 (Dde_2431, Dde_2660), as in step 1 of module M00083.
* Alternative to steps 3-4: Acetyl-CoA + Malonyl-[acyl-carrier protein] => Acetoacetyl-[acp]. Acetyl-CoA + Malonyl-[acyl-carrier protein] <=> Acetoacetyl-[acp] + CoA + CO2 (R10707, EC 2.3.1.180). Catalysed by 3-oxoacyl-[acyl-carrier-protein] synthase III: Dde_2428.

## Further reactions
* Hexadecanoic acid => Palmitoyl-CoA. ATP + Hexadecanoic acid + CoA <=> AMP + Palmitoyl-CoA + Diphosphate (R01280, EC 6.2.1.3). Catalysed by long-chain-fatty-acid---CoA ligase: Dde_0193, Dde_1725.
* Acyl-[acyl-carrier protein] + Malonyl-[acyl-carrier protein] => 3-Oxoacyl-[acyl-carrier protein]. Acyl-[acyl-carrier protein] + Malonyl-[acyl-carrier protein] <=> 3-Oxoacyl-[acyl-carrier protein] + CO2 + Acyl-carrier protein (R02768, EC 2.3.1.179). Catalysed by 3-oxoacyl-[acyl-carrier-protein] synthase II: Dde_2431, Dde_2660.
* 3-Oxoacyl-[acyl-carrier protein] <=> (3R)-3-Hydroxyacyl-[acyl-carrier protein]. (3R)-3-Hydroxyacyl-[acyl-carrier protein] + NADP+ <=> 3-Oxoacyl-[acyl-carrier protein] + NADPH + H+ (R02767, EC 1.1.1.100). Catalysed by 3-oxoacyl-[acyl-carrier protein] reductase: Dde_2658, Dde_2429.
* (3R)-3-Hydroxyacyl-[acyl-carrier protein] <=> trans-2,3-Dehydroacyl-[acyl-carrier protein]. (3R)-3-Hydroxyacyl-[acyl-carrier protein] <=> trans-2,3-Dehydroacyl-[acyl-carrier protein] + H2O (R10208, EC 4.2.1.59). Catalysed by 3-hydroxyacyl-[acyl-carrier-protein] dehydratase: Dde_2657, Dde_1373.
* trans-2,3-Dehydroacyl-[acyl-carrier protein] <=> Acyl-[acyl-carrier protein]. Acyl-[acyl-carrier protein] + NAD+ <=> trans-2,3-Dehydroacyl-[acyl-carrier protein] + NADH + H+ (R01403, EC 1.3.1.9). Catalysed by enoyl-[acyl-carrier protein] reductase I: Dde_1006.
* trans-2,3-Dehydroacyl-[acyl-carrier protein] <=> Acyl-[acyl-carrier protein]. Acyl-[acyl-carrier protein] + NADP+ <=> trans-2,3-Dehydroacyl-[acyl-carrier protein] + NADPH + H+ (R01404, EC 1.3.1.10). Catalysed by enoyl-[acyl-carrier protein] reductase I: Dde_1006.
* Hexadecanoyl-[acp] + Malonyl-[acyl-carrier protein] => 3-Oxostearoyl-[acp]. Hexadecanoyl-[acp] + Malonyl-[acyl-carrier protein] <=> 3-Oxostearoyl-[acp] + Acyl-carrier protein + CO2 (R07762, EC 2.3.1.179). Catalysed by 3-oxoacyl-[acyl-carrier-protein] synthase II: Dde_2431, Dde_2660.
* 3-Oxostearoyl-[acp] <=> (3R)-3-Hydroxyoctadecanoyl-[acyl-carrier protein]. 3-Oxostearoyl-[acp] + NADPH + H+ <=> (3R)-3-Hydroxyoctadecanoyl-[acyl-carrier protein] + NADP+ (R07763, EC 1.1.1.100). Catalysed by 3-oxoacyl-[acyl-carrier protein] reductase: Dde_2658, Dde_2429.
* (3R)-3-Hydroxyoctadecanoyl-[acyl-carrier protein] <=> (2E)-Octadecenoyl-[acp]. (3R)-3-Hydroxyoctadecanoyl-[acyl-carrier protein] <=> (2E)-Octadecenoyl-[acp] + H2O (R07764, EC 2.3.1.-, 4.2.1.-). Catalysed by 3-hydroxyacyl-[acyl-carrier-protein] dehydratase: Dde_2657, Dde_1373.
* (2E)-Octadecenoyl-[acp] <=> Octadecanoyl-[acyl-carrier protein]. (2E)-Octadecenoyl-[acp] + NADH + H+ <=> Octadecanoyl-[acyl-carrier protein] + NAD+ (R07765, EC 1.3.1.9). Catalysed by enoyl-[acyl-carrier protein] reductase I: Dde_1006.
* Long-chain fatty acid => Long-chain acyl-CoA. ATP + Long-chain fatty acid + CoA <=> AMP + Diphosphate + Long-chain acyl-CoA (R00390, EC 6.2.1.3). Catalysed by long-chain-fatty-acid---CoA ligase: Dde_0193, Dde_1725.

## Other genes on the map
* Dde_2430: acyl carrier protein [K02078]
* Dde_2659: phosphopantetheine-binding protein [K02078]

## Modules complete in this genome
* beta-Oxidation, acyl-CoA synthesis (M00086)
* Fatty acid biosynthesis, elongation (M00083)
